# Amino acid metabolism > degradation > branched-chain amino acid > acyl-CoA dehydrogenase oxidation > electron transfer flavoprotein-ubiquinone oxidoreductase (ETF-QO)

Organism: Acer truncatum
Source: MapMan bin assignment (PLAZA 5.0)

Genes assigned to this bin (1):
- Atru.chr4.1256

Identifier: 4.2.7.8.2
Parent bin: Amino acid metabolism > degradation > branched-chain amino acid > acyl-CoA dehydrogenase oxidation
